Arginine and proline metabolism in Moraxella nonliquefaciens CCUG 348
Subsystem of EMBL GEMs Moraxella nonliquefaciens CCUG 348, a genome-scale metabolic model of Moraxella nonliquefaciens CCUG 348. It holds 21 reactions and 17 genes.
The model file names no subsystems; reactions are grouped by the subsystem or pathway that their identifiers have in BiGG, VMH, KEGG or MetaCyc, so a group may be only a fragment of its pathway.

1. 4-aminobutyrate transaminase, EC 2.6.1.19
   4-Aminobutanoate + 2-Oxoglutarate → L-Glutamate + Succinic semialdehyde  (cytosol)
   Genes: I6G26_RS07695 [WP_067009648_1]

2. N-acetylglutamate synthase, EC 2.3.1.1
   Acetyl-CoA + L-Glutamate → N-Acetyl-L-glutamate + Coenzyme A + H+  (cytosol)
   Genes: argA [WP_067007498_1] or argJ [WP_067009417_1]

3. Acetylglutamate kinase, EC 2.7.2.8
   N-Acetyl-L-glutamate + ATP → N-Acetyl-L-glutamyl 5-phosphate + ADP  (cytosol)
   Genes: argB [WP_067006991_1]

4. N-acetyl-g-glutamyl-phosphate reductase, EC 1.2.1.38
   N-Acetyl-L-glutamate 5-semialdehyde + Nicotinamide adenine dinucleotide phosphate + Phosphate ⇌ N-Acetyl-L-glutamyl 5-phosphate + H+ + Nicotinamide adenine dinucleotide phosphate - reduced  (cytosol)
   Genes: argC [WP_067008643_1]

5. Acetylornithine transaminase, EC 2.6.1.11
   N2-Acetyl-L-ornithine + 2-Oxoglutarate ⇌ N-Acetyl-L-glutamate 5-semialdehyde + L-Glutamate  (cytosol)
   Genes: I6G26_RS07695 [WP_067009648_1]

6. Glutamate 5-kinase, EC 2.7.2.11
   ATP + L-Glutamate → ADP + L-Glutamate 5-phosphate  (cytosol)
   Genes: I6G26_RS06535 [WP_082995503_1]

7. Glutamate 5 semialdehyde dehydrogenase, EC 1.2.1.41
   L-Glutamate 5-phosphate + H+ + Nicotinamide adenine dinucleotide - reduced → L-Glutamate 5-semialdehyde + Nicotinamide adenine dinucleotide + Phosphate  (cytosol)

8. L-glutamate 5-semialdehyde dehydratase (spontaneous)
   L-Glutamate 5-semialdehyde → 1-Pyrroline-5-carboxylate + H+ + H2O  (cytosol)
   Genes: none (spontaneous)

9. 1-pyrroline-5-carboxylate dehydrogenase, EC 1.5.1.12
   1-Pyrroline-5-carboxylate + 2 H2O + Nicotinamide adenine dinucleotide → L-Glutamate + H+ + Nicotinamide adenine dinucleotide - reduced  (cytosol)
   Genes: putA [WP_067009234_1]

10. Pyrroline-5-carboxylate reductase, EC 1.5.1.2
   1-Pyrroline-5-carboxylate + 2 H+ + Nicotinamide adenine dinucleotide phosphate - reduced → Nicotinamide adenine dinucleotide phosphate + L-Proline  (cytosol)
   Genes: proC [WP_066891687_1]

11. Proline dehydrogenase, EC 1.5.99.8
   Flavin adenine dinucleotide oxidized + L-Proline → 1-Pyrroline-5-carboxylate + Flavin adenine dinucleotide reduced + H+  (cytosol)
   Genes: putA [WP_067009234_1]

12. Succinate-semialdehyde dehydrogenase (NAD), EC 1.2.1.24
   H2O + Nicotinamide adenine dinucleotide + Succinic semialdehyde → 2 H+ + Nicotinamide adenine dinucleotide - reduced + Succinate  (cytosol)
   Genes: I6G26_RS07930 [WP_082995525_1]

13. Succinate-semialdehyde dehydrogenase (NADP), EC 1.2.1.79
   H2O + Nicotinamide adenine dinucleotide phosphate + Succinic semialdehyde → 2 H+ + Nicotinamide adenine dinucleotide phosphate - reduced + Succinate  (cytosol)
   Genes: I6G26_RS07930 [WP_082995525_1]

14. Acetylornithine deacetylase, EC 3.5.1.16
   N2-Acetyl-L-ornithine + H2O → Acetate + Ornithine  (cytosol)

15. Ornithine carbamoyltransferase, EC 2.1.3.3
   Carbamoyl phosphate + Ornithine ⇌ L-Citrulline + H+ + Phosphate  (cytosol)
   Genes: argF [WP_067009952_1]

16. Argininosuccinate synthase, EC 6.3.4.5
   L-Aspartate + ATP + L-Citrulline → AMP + N(omega)-(L-Arginino)succinate + H+ + Diphosphate  (cytosol)
   Genes: argG [WP_067008443_1]

17. Argininosuccinate lyase, EC 4.3.2.1
   N(omega)-(L-Arginino)succinate ⇌ L-Arginine + Fumarate  (cytosol)
   Genes: argG [WP_067008443_1] or WP_067010376.1

18. Ornithine transaminase, EC 2.6.1.13
   2-Oxoglutarate + Ornithine → L-Glutamate + L-Glutamate 5-semialdehyde  (cytosol)
   Genes: I6G26_RS07695 [WP_067009648_1]

19. Aminopeptidase (pro-gly)
   H2O + L-Prolinylglycine → Glycine + L-Proline  (cytosol)
   Genes: pepN [WP_067007020_1] or WP_067007349.1 or I6G26_RS02925 [WP_067010371_1]

20. Carbamoyl-phosphate synthase (glutamine-hydrolysing), EC 6.3.5.5
   2 ATP + L-Glutamine + H2O + Bicarbonate → 2 ADP + Carbamoyl phosphate + L-Glutamate + 2 H+ + Phosphate  (cytosol)
   Genes: carB [WP_067007134_1] or carA [WP_067007143_1] or (carB [WP_067007134_1] and carA [WP_067007143_1])

21. Putrescine Transaminase, EC 2.6.1.82
   2-Oxoglutarate + Putrescine → 4-Aminobutanal + L-Glutamate  (cytosol)

Genes: I6G26_RS07695, argB, argA, argJ, argC, pepN, WP_067007349.1, I6G26_RS02925, argG, WP_067010376.1, carB, carA, I6G26_RS06535, argF, putA, proC, I6G26_RS07930